# Lyrm2
Organism: Rattus norvegicus (translated from human by orthology)
Evidence: text mining, prediction, high-throughput screens or automatic expansion of pathway diagrams; not curated as such by hand
Identifier: B2GV91
Protein name: LYR motif-containing protein 2

Text-mined or predicted regulation:
- Transcription factors without a cited paper, each regulates transcription of Lyrm2: A0A8I5ZMQ8 [ARACNe-GTEx, PAZAR, DoRothEA confidence D]; Elk1 [ReMap, DoRothEA confidence D]; Ets1 [HOCOMOCO, PAZAR, DoRothEA confidence C]; Gata3, Mitf, Prdm14, Spi1, Tfap2c [PAZAR, DoRothEA confidence D]